D-xylose degradation in Lodderomyces orthopsilosis Co 90-125

Class: Carbohydrate metabolism. Proteins placed by automatic annotation (unreviewed entries).

Member: D-xylose reductase (NADH) (EC 1.1.1.430); D-xylose reductase [NAD(P)H] (EC 1.1.1.307); D-xylose reductase (NADPH) (EC 1.1.1.431). Genes: CORT_0F01440 (H8X972)
  xylitol + NAD(+) = D-xylose + NADH + H(+) [RHEA:27441]
  xylitol + NADP(+) = D-xylose + NADPH + H(+) [RHEA:27445]
